Ascorbate and aldarate metabolism - Actinobacillus genomosp. 1
KEGG pathway agp00053
Organism: Actinobacillus genomosp. 1 (Prokaryotes > Bacteria > other Gammaproteobacteria > Actinobacillus)
Derived from the reference map by orthology, which does not show that the pathway is active here.
Class: Metabolism > Carbohydrate metabolism

## Ascorbate degradation, ascorbate => D-xylulose-5P (module M00550, complete in this genome)
Step 1: Ascorbate => L-Ascorbate 6-phosphate. Protein N(pi)-phospho-L-histidine + Ascorbate <=> Protein histidine + L-Ascorbate 6-phosphate (R07671, EC 2.7.1.194). Catalysed by ascorbate PTS system EIIA or EIIAB component: NYR63_09180; ascorbate PTS system EIIB component: NYR63_09185, NYR63_09245; ascorbate PTS system EIIC component: NYR63_09240.
Step 2: L-Ascorbate 6-phosphate => 3-Dehydro-L-gulonate 6-phosphate. L-Ascorbate 6-phosphate + H2O <=> 3-Dehydro-L-gulonate 6-phosphate (R07677, EC 3.1.1.-). Catalysed by L-ascorbate 6-phosphate lactonase: ulaG (NYR63_09190).
Step 3: 3-Dehydro-L-gulonate 6-phosphate => L-Xylulose 5-phosphate. 3-Dehydro-L-gulonate 6-phosphate + H+ <=> L-Xylulose 5-phosphate + CO2 (R07125, EC 4.1.1.85). Catalysed by 3-dehydro-L-gulonate-6-phosphate decarboxylase: NYR63_09175.
Step 4: L-Xylulose 5-phosphate => L-Ribulose 5-phosphate. L-Ribulose 5-phosphate <=> L-Xylulose 5-phosphate (R03244, EC 5.1.3.22). Catalysed by L-ribulose-5-phosphate 3-epimerase: NYR63_09200.
Step 5: L-Ribulose 5-phosphate <=> D-Xylulose 5-phosphate (R05850, EC 5.1.3.4). Catalysed by L-ribulose-5-phosphate 4-epimerase: NYR63_09205.

## Further reactions
D-Glucuronolactone <=> D-Glucarate. D-Glucuronolactone + NAD+ + 2 H2O <=> D-Glucarate + NADH + H+ (R02957, EC 1.2.1.3). Catalysed by aldehyde dehydrogenase (NAD+): NYR63_11070.
2,5-Dioxopentanoate <=> 2-Oxoglutarate. 2,5-Dioxopentanoate + NADP+ + H2O <=> 2-Oxoglutarate + NADPH + H+ (R00264, EC 1.2.1.3). Catalysed by aldehyde dehydrogenase (NAD+): NYR63_11070.
3-Dehydro-L-gulonate <=> (4R,5S)-4,5,6-Trihydroxy-2,3-dioxohexanoate. 3-Dehydro-L-gulonate + NAD+ <=> (4R,5S)-4,5,6-Trihydroxy-2,3-dioxohexanoate + NADH + H+ (R02637, EC 1.1.1.130). Catalysed by 3-dehydro-L-gulonate 2-dehydrogenase: yiaK (NYR63_08455).
3-Dehydro-L-gulonate <=> (4R,5S)-4,5,6-Trihydroxy-2,3-dioxohexanoate. 3-Dehydro-L-gulonate + NADP+ <=> (4R,5S)-4,5,6-Trihydroxy-2,3-dioxohexanoate + NADPH + H+ (R02639, EC 1.1.1.130). Catalysed by 3-dehydro-L-gulonate 2-dehydrogenase: yiaK.
3-Dehydro-L-gulonate => 3-Dehydro-L-gulonate 6-phosphate. 3-Dehydro-L-gulonate + ATP <=> 3-Dehydro-L-gulonate 6-phosphate + ADP (R07127, EC 2.7.1.53). Catalysed by L-xylulokinase: NYR63_08425.

## Modules complete in this genome
Ascorbate degradation, ascorbate => D-xylulose-5P (M00550)
